Alginate biosynthesis in Streptomyces piniterrae

Class: Glycan biosynthesis. Proteins placed by automatic annotation (unreviewed entries).

Other members. Genes: FCH28_16075 (A0A4U0NJZ0)
